A KEGG organism pathway
Organism: Marinicellulosiphila megalodicopiae (Prokaryotes > Bacteria > other Gammaproteobacteria > Marinicellulosiphila)
Projected from a reference pathway through KEGG orthologs, so not all of it need apply to this organism.
Only part of this genome's gene assignments is listed here.

[Reactions]
D-Mannose 1-phosphate => GDP-mannose. GTP + D-Mannose 1-phosphate <=> Diphosphate + GDP-mannose (R00885, EC 2.7.7.13). Catalysed by mannose-1-phosphate guanylyltransferase: TYM08_P0659.
GDP-4-dehydro-6-deoxy-D-mannose => GDP-L-fucose. GDP-L-fucose + NADP+ <=> GDP-4-dehydro-6-deoxy-D-mannose + NADPH + H+ (R05692, EC 1.1.1.271). Catalysed by GDP-L-fucose synthase: TYM08_P0661.
D-Fructose => D-Fructose 6-phosphate. ATP + D-Fructose <=> ADP + D-Fructose 6-phosphate (R00760, EC 2.7.1.4). Catalysed by fructokinase: TYM08_P0556.
D-Allose 6-phosphate <=> D-Allulose 6-phosphate (R09030, EC 5.3.1.6). Catalysed by ribose 5-phosphate isomerase B: TYM08_P1020.

The pathway described above: Fructose and mannose metabolism - Marinicellulosiphila megalodicopiae
KEGG pathway mmeg00051
Class: Metabolism > Carbohydrate metabolism
